Nucleotide metabolism > purines > extracellular ATP
Chenopodium quinoa, MapMan bin assignment (MapMan store resource 546)

Identifier: 6.1.6
Parent bin: Nucleotide metabolism > purines
Child terms with annotated genes: Nucleotide metabolism > purines > extracellular ATP > ATP exporter (ANT1) (3); Nucleotide metabolism > purines > extracellular ATP > apyrase (APY) (4); Nucleotide metabolism > purines > extracellular ATP > adenosine proton symporter (ENT3) (3); Nucleotide metabolism > purines > extracellular ATP > nucleoside hydrolase (NSH3) (1); Nucleotide metabolism > purines > extracellular ATP > adenine uptake transporter (AZG) (6)

Nucleotide metabolism > purines > extracellular ATP > ATP exporter (ANT1) (3):
aur62044309-ra, aur62039127-ra, aur62009128-ra

Nucleotide metabolism > purines > extracellular ATP > apyrase (APY) (4):
aur62028770-ra aur62005791-ra aur62020177-ra aur62001602-ra

Nucleotide metabolism > purines > extracellular ATP > adenosine proton symporter (ENT3) (3):
aur62012507-ra, aur62012510-ra, aur62014689-ra

Nucleotide metabolism > purines > extracellular ATP > nucleoside hydrolase (NSH3) (1):
aur62033995-ra

Nucleotide metabolism > purines > extracellular ATP > adenine uptake transporter (AZG) (6):
aur62001273-ra, aur62025734-ra, aur62003432-ra, aur62001272-ra, aur62012356-ra, aur62025733-ra
